Streptococcus pneumoniae ST556
==============================

Carbohydrate-active enzymes of this genome, by CAZy family (locus or protein name [GenBank protein]).
Taxonomy ID: 1130804
Lineage: cellular organisms; Bacteria; Bacillati; Bacillota; Bacilli; Lactobacillales; Streptococcaceae; Streptococcus; Streptococcus pneumoniae
Glycoside Hydrolases (GH) in 44 proteins; GlycosylTransferases (GT) in 24 proteins; Polysaccharide Lyases (PL) in 2 proteins; Carbohydrate Esterases (CE) in 2 proteins; Carbohydrate-Binding Modules (CBM) in 15 proteins

GH1
  MYY_0387 [AFC94049.1]
  MYY_0346 [AFC94008.1]
  MYY_0547 [AFC94208.1]
  MYY_0632 [AFC94293.1]
  MYY_0771 (fragment) [AFC94432.1]
  MYY_1049 [AFC94707.1]
  MYY_1941 [AFC95596.1]
GH2+CBM71+CBM71
  MYY_0692 [AFC94353.1]
GH13
  MYY_1109 (fragment) [AFC94767.1]
  MYY_0907 [AFC94568.1]
  MYY_0424 [AFC94086.1]
  MYY_1777 [AFC95432.1]
  MYY_1108 (short fragment) [AFC94766.1]
  MYY_1791 [AFC95446.1]
GH20
  MYY_2061 [AFC95713.1]
GH20+GH20
  MYY_0132 [AFC93795.1]
GH23
  MYY_1865 [AFC95520.1]
  MYY_1085 [AFC94743.2]
GH25
  MYY_1218 [AFC94875.1]
  MYY_1506 [AFC95163.2]
GH29
  MYY_2066 [AFC95718.1]
GH31
  MYY_0395 [AFC94057.2]
GH32
  MYY_1643 [AFC95298.1]
  MYY_1698 [AFC95353.1]
GH35
  MYY_0134 [AFC93797.1]
GH36
  MYY_1796 [AFC95451.1]
GH38
  MYY_2063 [AFC95715.1]
GH73
  MYY_1239 [AFC94896.2]
GH77
  MYY_2024 [AFC95676.1]
GH85+CBM32
  MYY_0564 [AFC94225.1]
GH88
  MYY_0404 [AFC94066.1]
GH92
  MYY_2065 [AFC95717.1]
GH95
  MYY_1579 [AFC95236.1]
  MYY_2080 [AFC95730.1]
GH98+CBM47+CBM47+CBM47
  MYY_03670 [AKU19989.1]
GH101+CBM32
  MYY_0445 [AFC94107.1]
GH125
  MYY_2064 [AFC95716.1]
GH185
  MYY_0545 [AFC94206.1]
GT2
  MYY_0923 [AFC94584.1]
  MYY_0173 [AFC93836.1]
  MYY_0151 (fragment) [AFC93814.1]
  MYY_0217 [AFC93879.1]
  MYY_1536 [AFC95193.1]
  MYY_0152 (fragment) [AFC93815.2]
  MYY_0433 [AFC94095.2]
GT4
  MYY_1123 [AFC94781.1]
  MYY_0216 (fragment) [AFC93878.1]
  MYY_1122 [AFC94780.1]
  MYY_0922 [AFC94583.2]
GT5
  MYY_1171 [AFC94828.1]
GT8
  MYY_0510 (short fragment) [AFC94171.1]
  MYY_0509 (short fragment) [AFC94170.1]
GT26
  MYY_0431 [AFC94093.2]
GT28
  MYY_0732 [AFC94393.2]
GT35
  MYY_2023 [AFC95675.1]
GT51
  MYY_0446 [AFC94108.1]
  MYY_1932 [AFC95587.1]
  MYY_2017 [AFC95669.1]
GT119
  MYY_1114 [AFC94772.2]
  MYY_1388 [AFC95045.1]
GT121
  MYY_1790 [AFC95445.1]
GT131
  MYY_0434 [AFC94096.1]
PL12
  MYY_0409 [AFC94071.1]
CE4
  MYY_0814 [AFC94475.2]
CE9
  MYY_1975 [AFC95630.1]
CBM34+GH13
  MYY_1107 (fragment) [AFC94765.1]
CBM40+GH33
  neuraminidase [AFC95272.1]
CBM40+GH33+GH33
  MYY_1610 [AFC95267.1]
CBM41+CBM41+CBM48+GH13
  MYY_0349 [AFC94011.1]
CBM41+CBM48+GH13
  MYY_1166 [AFC94823.1]
CBM47
  MYY_1363 (fragment) [AFC95020.1]
CBM48+GH13
  MYY_1168 [AFC94825.1]
CBM50
  MYY_0178 [AFC93841.1]
CBM70+PL8
  MYY_0397 [AFC94059.1]